phosphatidylcholine acyl editing

Organism: Dioscorea rotundata
Source: DrotundataCyc enzyme list, placed on PMN pathways by enzyme name (computationally predicted pathway/genome database)

Identifier: PWY-6803
Pathway class: Fatty Acid and Lipid Biosynthesis
Linked pathways: a long-chain fatty acyl-CoA -> diacylglycerol and triacylglycerol biosynthesis; an acyl-CoA -> diacylglycerol and triacylglycerol biosynthesis
Evidence in the reference record: computational

Summary (from the reference record of this pathway):
Triacyglycerols (TAG) from vegetable oils are a major source of essential fatty acids in human diet, namely polyunsaturated fatty acids (PUFA) linoleate (18:2) and linolenate (18:3). In oilseeds, TAG is synthesized via the Kennedy pathway, where the precursor diacylglycerol (DAG) is de novo synthesized from glycerol-3-phosphate. In addition to the Kennedy pathway, there are several other paths supplying DAG for TAG biosynthesis during seed development in plants [PMID 19329563]. They involve a reverse activity of CDP-choline:1,2-diacylglycerol cholinephosphotransferas, and/or a novel enzyme phosphatidylcholine:diacylglycerol cholinephosphotransferase. Since further desaturation of 18:1 to form 18:2 and 18:3 occurs mainly in phosphatidylcholine (PC), these alternative paths can provide PC-derived DAG species which are enriched in PUFA for TAG synthesis. Further more, an acyl editing (acyl exchange) mechanism also exists that can further enrich PUFA in oilseed TAG [PMID 19329563]. Acyl exchange between acyl-CoA and PC has been detected in a number of plant species including microsomal preparations of developing safflower cotyledons [PMID 6497849] and developing soybean embryos [PMID 19329563]. Further experiments are required to reveal whether a reverse activity of acyl-CoA:lysophosphatidylcholine acyltransferase (LPCAT, 2.3.1.23) or a phospholipase A (3.1.1.4, 3.1.1.32), or both are involved in acyl-CoA and lysophosphatidylcholine generation [PMID 19329563]. In either case, PC-derived acyl-CoAs, which are rich in PUFA, can feed into the Kennedy pathway for TAG synthesis. Lysophosphatidylcholines can be converted back to PC to replenish the PC pool by the forward reaction of 2.3.1.23. In addition, in the forward reaction de novo synthesized acyl-CoAs can be incorporated into PC.

Reactions in order:
1. a phosphatidylcholine + H2O => a 1-lysophosphatidylcholine + a fatty acid + H+ (EC 3.1.1.32; PHOSPHOLIPASE-A1-RXN)
   enzyme: phospholipase A1, encoded by DRNTG_18477, DRNTG_18479, DRNTG_11143, DRNTG_18947, DRNTG_11197, DRNTG_11198, DRNTG_11205, DRNTG_34399, DRNTG_23875, DRNTG_24033, DRNTG_19923, DRNTG_19926, DRNTG_24374, DRNTG_16622, DRNTG_16724, DRNTG_16725, DRNTG_16973, DRNTG_17408, DRNTG_17411, DRNTG_01426, DRNTG_20554, DRNTG_26146, DRNTG_03761, DRNTG_03762, DRNTG_21573, DRNTG_05073, DRNTG_21738, DRNTG_21740, DRNTG_21741, DRNTG_27792, DRNTG_29406, DRNTG_07611, DRNTG_06406
2. a phosphatidylcholine + H2O => a 2-lysophosphatidylcholine + a fatty acid + H+ (EC 3.1.1.4; PHOSPHOLIPASE-A2-RXN)
   enzyme: phosphatidylcholine sn-2 acylhydrolase, encoded by DRNTG_32752, DRNTG_32989, DRNTG_09962, DRNTG_11026, DRNTG_11027, DRNTG_11440, DRNTG_23875, DRNTG_14926, DRNTG_14927, DRNTG_01072, DRNTG_16622, DRNTG_16973, DRNTG_17146, DRNTG_17193, DRNTG_24977, DRNTG_01532, DRNTG_02832, DRNTG_21573, DRNTG_04905, DRNTG_06632, DRNTG_28551, DRNTG_30838
3. a phosphatidylcholine + coenzyme A <=> an acyl-CoA + a 2-lysophosphatidylcholine (EC 2.3.1.23; 2.3.1.23-RXN)
   enzyme: 1-acylglycerophosphocholine O-acyltransferase, encoded by DRNTG_25150, DRNTG_01922, DRNTG_27312, DRNTG_21637
   follows step 1
4. a long-chain fatty acid + coenzyme A + ATP => a long-chain fatty acyl-CoA + diphosphate + AMP (EC 6.2.1.3; RXN-7904)
   enzyme: Very long-chain acyl-CoA synthetase, encoded by DRNTG_18338, DRNTG_18339, DRNTG_10904, DRNTG_10905, DRNTG_15459, DRNTG_24816, DRNTG_17347, DRNTG_25072, DRNTG_17755, DRNTG_17756, DRNTG_18112, DRNTG_26147, DRNTG_06034, DRNTG_30216, DRNTG_30217, DRNTG_30957
   follows step 2, 1

Genes (71): DRNTG_18477, DRNTG_18479, DRNTG_11143, DRNTG_18947, DRNTG_11197, DRNTG_11198, DRNTG_11205, DRNTG_34399, DRNTG_23875, DRNTG_24033, DRNTG_19923, DRNTG_19926, DRNTG_24374, DRNTG_16622, DRNTG_16724, DRNTG_16725, DRNTG_16973, DRNTG_17408, DRNTG_17411, DRNTG_01426, DRNTG_20554, DRNTG_26146, DRNTG_03761, DRNTG_03762, DRNTG_21573, DRNTG_05073, DRNTG_21738, DRNTG_21740, DRNTG_21741, DRNTG_27792, DRNTG_29406, DRNTG_07611, DRNTG_06406, DRNTG_32752, DRNTG_32989, DRNTG_09962, DRNTG_11026, DRNTG_11027, DRNTG_11440, DRNTG_14926, DRNTG_14927, DRNTG_01072, DRNTG_17146, DRNTG_17193, DRNTG_24977, DRNTG_01532, DRNTG_02832, DRNTG_04905, DRNTG_06632, DRNTG_28551, DRNTG_30838, DRNTG_25150, DRNTG_01922, DRNTG_27312, DRNTG_21637, DRNTG_18338, DRNTG_18339, DRNTG_10904, DRNTG_10905, DRNTG_15459, DRNTG_24816, DRNTG_17347, DRNTG_25072, DRNTG_17755, DRNTG_17756, DRNTG_18112, DRNTG_26147, DRNTG_06034, DRNTG_30216, DRNTG_30217, DRNTG_30957
